One subsystem of Rhodococcus_sp__Leaf225_SEED_model (roschlec/phdproject), a genome-scale metabolic model of Rhodococcus sp. Leaf225: 17 reactions and 22 genes.
The model file names no subsystems; reactions are grouped by the subsystem or pathway that their identifiers have in BiGG, VMH, KEGG or MetaCyc, so a group may be only a fragment of its pathway.

reaction | equation | compartment | EC | gene rule | PMID
L-Tyrosine:2-oxoglutarate aminotransferase | 2-Oxoglutarate + L-Tyrosine ⇌ L-Glutamate + p-hydroxyphenylpyruvate | cytosol_0 | 2.6.1.1, 2.6.1.5, 2.6.1.57 | (fig|1736300.4.peg.4240 or fig|1736300.4.peg.3196 or fig|1736300.4.peg.235 or fig|1736300.4.peg.2907 or fig|1736300.4.peg.2793 or fig|1736300.4.peg.4115) or (fig|1736300.4.peg.2956 and fig|1736300.4.peg.3725) | -
4 Hydroxyphenylpyruvate oxygen oxidoreductase hydroxylating decarboxylating | O2 + p-hydroxyphenylpyruvate ⇌ CO2 + Homogentisate | cytosol_0 | 1.13.11.27 | fig|1736300.4.peg.813 or fig|1736300.4.peg.813 | -
rxn04674 | S-Adenosyl-L-methionine + Demethylphylloquinone → S-Adenosyl-homocysteine + H+ + Vitamin K1 | cytosol_0 | 2.1.1.163 | fig|1736300.4.peg.1591 | -
Chorismate hydroxymutase | Chorismate ⇌ Isochorismate | cytosol_0 | 5.4.4.2, 5.4.99.6 | fig|1736300.4.peg.1354 or fig|1736300.4.peg.1354 | -
2 succinyl 5 enolpyruvyl 6 hydroxy 3 cyclohexene 1 carboxylate synthase | 2-Oxoglutarate + H+ + Isochorismate → CO2 + 2-Succinyl-5-enolpyruvyl-6-hydroxy-3-cyclohexene-1-carboxylate | cytosol_0 | 2.2.1.9 | fig|1736300.4.peg.1587 | -
2-succinyl-6-hydroxy-2,4-cyclohexadiene-1-carboxylate synthase | 2-Succinyl-5-enolpyruvyl-6-hydroxy-3-cyclohexene-1-carboxylate → SHCHC + Pyruvate | cytosol_0 | 4.2.99.20 | unknown gene | -
1R 6R 6 hydroxy 2 succinylcyclohexa 2 4 diene 1 carboxylate hydrolyase 2 succinylbenzoate forming | SHCHC → H2O + Succinylbenzoate | cytosol_0 | 4.2.1.113 | fig|1736300.4.peg.1253 or fig|1736300.4.peg.1582 | -
O-Succinylbenzoate:CoA ligase (AMP-forming) | ATP + CoA + Succinylbenzoate → PPi + AMP + H+ + Succinylbenzoyl-CoA | cytosol_0 | 6.2.1.26 | fig|1736300.4.peg.1578 or fig|1736300.4.peg.3938 | -
4 2 carboxyphenyl 4 oxobutanoyl CoA dehydratase cyclizing | H+ + Succinylbenzoyl-CoA → H2O + 1,4-Dihydroxy-2-naphthoyl-CoA | cytosol_0 | 4.1.3.36 | (fig|1736300.4.peg.1580 or fig|1736300.4.peg.4409) or (fig|1736300.4.peg.1338 or fig|1736300.4.peg.3931) | -
chorismate pyruvate-lyase (4-hydroxybenzoate-forming) | Chorismate → 4-Hydroxybenzoate + Pyruvate | cytosol_0 | 4.1.3.40 | unknown gene | -
all trans octaprenyl diphosphate 4 hydroxybenzoate 3 octaprenyltransferase | 4-Hydroxybenzoate + Farnesylfarnesylgeraniol → PPi + H+ + 3-Octaprenyl-4-hydroxybenzoate | cytosol_0 | 2.5.1.-, 2.5.1.39 | unknown gene | -
3 octaprenyl 4 hydroxybenzoate carboxy lyase | H+ + 3-Octaprenyl-4-hydroxybenzoate → 2-Octaprenylphenol + CO2 | cytosol_0 | 4.1.1.- | unknown gene | -
rxn03394 | NADPH + O2 + H+ + 2-Octaprenylphenol → H2O + NADP + 2-Octaprenyl-6-hydroxyphenol | cytosol_0 | 1.14.13.- | fig|1736300.4.peg.2919 or fig|1736300.4.peg.540 | -
S adenosyl L methionine 3 all trans octaprenylbenzene 1 2 diol 2 O methyltransferase | 2-Octaprenyl-6-hydroxyphenol + S-Adenosyl-L-methionine → S-Adenosyl-homocysteine + 2-Octaprenyl-6-methoxyphenol + H+ | cytosol_0 | 2.1.1.222 | unknown gene | -
rxn03397_c0 | S-Adenosyl-L-methionine + 2-Octaprenyl-6-methoxy-1,4-benzoquinone → 2-Octaprenyl-3-methyl-6-methoxy-1,4-benzoquinone + H+ + S-Adenosyl-homocysteine | cytosol_0 | 2.1.1.201 | unknown gene | -
2 Octaprenyl 3 methyl 6 methoxy 1 4 benzoquinone NADPH2 oxygen oxidoreductase | H+ + NADPH + 2-Octaprenyl-3-methyl-6-methoxy-1,4-benzoquinone + O2 → NADP + 2-Octaprenyl-3-methyl-5-hydroxy-6-methoxy-1,4-benzoquinone + H2O | cytosol_0 | 1.14.13.- | unknown gene | -
3-demethylubiquinone-9 3-o-methyltransferase | S-Adenosyl-L-methionine + 2-Octaprenyl-3-methyl-5-hydroxy-6-methoxy-1,4-benzoquinone → Ubiquinone-8 + S-Adenosyl-homocysteine + H+ | cytosol_0 | 2.1.1.64 | unknown gene | -

Subsystem: Ubiquinone and other terpenoid-quinone biosynthesis